S-adenosyl-L-methionine biosynthesis in Wenzhouxiangella sediminis

Class: Amino-acid biosynthesis. Proteins placed by automatic annotation (unreviewed entries).

Sub-pathway: S-adenosyl-L-methionine from L-methionine
Step 1 of 1: methionine adenosyltransferase (EC 2.5.1.6). Genes: metK (DZC52_01085, A0A3E1KCE7)
  L-methionine + ATP + H2O = S-adenosyl-L-methionine + phosphate + diphosphate [RHEA:21080]
